anthocyanidin sophoroside metabolism

Organism: Calotropis gigantea
Source: CgiganteaCyc enzyme list, placed on PMN pathways by enzyme name (computationally predicted pathway/genome database)

Identifier: PWY-5286
Pathway class: Anthocyanin Biosynthesis; Metabolic Clusters
Linked pathways: delphinidin-3-O-β-D-glucoside -> anthocyanin biosynthesis (delphinidin 3-O-glucoside)
Expected taxonomic range: Magnoliopsida
Expected taxonomic range: Magnoliopsida
References: PMID 11557083, 15577190, 1367882, 7763602, 16045946, 7492373, 8722091, 12031427, 15842621, 11308352, 10227139, 11515552, 11421075, 14581624

Summary (from the reference record of this pathway):
General background: Diverse structures of anthocyanins significantly contribute to flower color, an important floricultural trait in ornamental plants. The 3-O-glucosylated anthocyanins represent the first stable molecules which are further decorated through glycosylation, acylation and methylation involved in fine adjustment and color variation and stabilization. Antocyanidins often occur as sophoroside, i.e. a diglucoside that consists of glucose attached to the 2''-O-position of the 3-O-glucose moiety of anthocyanidins. Such sophoroside, frequently acylated and methylated, are widely found in such plant families as Lamiacea [PMID 11557083], Convolvulaceae [PMID 15577190] [PMID 1367882] [PMID 7763602] [PMID 7492373] [PMID 16045946] and Ranunculacea [PMID 8722091] [PMID 12031427]. The anthocyanidin that confers the bright blue color to Ipomoea nil (a member of the Convolvulacea) is a sophoroside that forms a complex with several caffeoyl residues, known as Heavenly Blue Antocyanin (HBA). Reddish-brown flowers of dusky mutants of Ipomoea nil contain Wedding Bells Anthocyanin (WBA) representing the most favorite flower hue for Japanese floriculturists [PMID 15842621]. Anthocyanidin sophoroside and their derivatives have been demonstrated to exhibit a strong inhibition of maltase when subjected to an α-glucosidase (AGH) inhibitory assay. Acylation of the anthocyanidin sophoroside increased the inhibitory action substantially [PMID 11308352]. Acylation as a promoting agent has also been shown for the antimutagenicity effect against Salmonella typhimurium TA 98 caused by anthocyanidin sophoroside [PMID 10227139] [PMID 11515552]. Although anthocyanidin sophoroside and derivatives are induced by UV-B (290-320 nm) and act as protectants UV-A irradiation (320-400 nm) produces a down regulation of those anthocyanins implying complex interactions between UVA and UVB responses that remain to be addressed [PMID 11421075]. About the pathway: The crucial step in the formation of anthocyanidin sophoroside as precursors for HBA and WBA in Ipomoea is catalyzed by the anthocyanidin 3-O-glucoside 2-O''-glucosyltransferase (3GGT). The enzyme adds glucose to anthocyanidin 3-glucosides at the 2''-O-position of the glucose moiety forming the corresponding sophorosides. Although the enzyme accepts all three major anthocyanidin 3-O-glucoside, anthocyanidin 3,5-diglucoside are not suitable substrates for the 3GGT [PMID 15842621]. The reddish-brown hue of the flowers (WBA) in mutants of Ipomoea is based on pelargonidin- based anthocyanins whereas the blue flower color (HBA) in this plant has been synthesized from cyanidin-based anthocyanins. It has been found that all the mutants are deficient in a gene that encodes flavonoid 3'-hydroxylase (compare leucopelargonidin and leucocyanidin biosynthesis), involved in the earlier steps towards the biosynthesis of anthocyanins [PMID 14581624].

Reactions in order:
1. UDP-α-D-glucose + cyanidin-3-O-β-D-glucoside => cyanidin 3-O-sophoroside + UDP (EC 2.4.1; RXN-8176)
   enzyme: anthocyanidin 3-O-glucoside 2''-O-glucosyltransferase, encoded by CAL_G002464, CAL_G002466, CAL_G002465
2. UDP-α-D-glucose + pelargonidin-3-O-β-D-glucoside => pelargonidin 3-O-sophoroside + UDP + H+ (EC 2.4.1.-; RXN-8177)
   enzyme: anthocyanidin 3-O-glucoside 2''-O-glucosyltransferase, encoded by CAL_G002464, CAL_G002466, CAL_G002465
3. UDP-α-D-glucose + delphinidin-3-O-β-D-glucoside => delphinidin 3-O-sophoroside + UDP (EC 2.4.1.-; RXN-8178)
   enzyme: anthocyanidin 3-O-glucoside 2''-O-glucosyltransferase, encoded by CAL_G002464, CAL_G002466, CAL_G002465

Genes (3): CAL_G002464, CAL_G002466, CAL_G002465
